Arginine and proline metabolism - Selenomonas timonae
KEGG pathway stim00330
Organism: Selenomonas timonae (Prokaryotes > Bacteria > other Bacillota > Selenomonas)
Projected from a reference pathway through KEGG orthologs, so not all of it need apply to this organism.
Only part of this genome's gene assignments is listed here.
Class: Metabolism > Amino acid metabolism

[Proline biosynthesis, glutamate => proline (module M00015, complete in this genome)]
1. L-Glutamate => L-Glutamyl 5-phosphate. ATP + L-Glutamate <=> ADP + L-Glutamyl 5-phosphate (R00239, EC 2.7.2.11). Catalysed by glutamate 5-kinase: proB (H1B31_09035).
2. L-Glutamyl 5-phosphate => L-Glutamate 5-semialdehyde. Reaction R03313.
3. L-Glutamate 5-semialdehyde <=> (S)-1-Pyrroline-5-carboxylate. L-Glutamate 5-semialdehyde <=> (S)-1-Pyrroline-5-carboxylate + H2O (R03314). Non-enzymatic.
4. (S)-1-Pyrroline-5-carboxylate <=> L-Proline. L-Proline + NADP+ <=> (S)-1-Pyrroline-5-carboxylate + NADPH + H+ (R01251, EC 1.5.1.2). Catalysed by pyrroline-5-carboxylate reductase: proC (H1B31_10905).

[Polyamine biosynthesis, arginine => agmatine => putrescine => spermidine (module M00133, partly present)]
1. L-Arginine => Agmatine. Reaction R00566.
2. Agmatine => Putrescine. Agmatine + H2O <=> Putrescine + Urea (R01157, EC 3.5.3.11). Catalysed by agmatinase: speB (H1B31_08865).
3. New starting compound: S-Adenosyl-L-methionine => S-Adenosylmethioninamine. Reaction R00178.
4. S-Adenosylmethioninamine + Putrescine => Spermidine. S-Adenosylmethioninamine + Putrescine <=> 5'-Methylthioadenosine + Spermidine (R01920, EC 2.5.1.16). Catalysed by spermidine synthase: speE (H1B31_08860).

[Further reactions]
* (S)-1-Pyrroline-5-carboxylate <=> L-Proline. L-Proline + NAD+ <=> (S)-1-Pyrroline-5-carboxylate + NADH + H+ (R01248, EC 1.5.1.2). Catalysed by pyrroline-5-carboxylate reductase: proC.
* N1-[(S)-3-amino-3-carboxypropyl]agmatine => N1-(3-Aminopropyl)agmatine. N1-[(S)-3-amino-3-carboxypropyl]agmatine <=> N1-(3-Aminopropyl)agmatine + CO2 (R13284, EC 4.1.1.127). Catalysed by carboxyaminopropylagmatine decarboxylase: nspC (H1B31_07120).
* L-1-Pyrroline-3-hydroxy-5-carboxylate => Hydroxyproline. Hydroxyproline + NAD+ <=> L-1-Pyrroline-3-hydroxy-5-carboxylate + NADH + H+ (R03291, EC 1.5.1.2). Catalysed by pyrroline-5-carboxylate reductase: proC.
* L-1-Pyrroline-3-hydroxy-5-carboxylate => Hydroxyproline. Hydroxyproline + NADP+ <=> L-1-Pyrroline-3-hydroxy-5-carboxylate + NADPH + H+ (R03293, EC 1.5.1.2). Catalysed by pyrroline-5-carboxylate reductase: proC.

[Modules complete in this genome]
* Proline biosynthesis, glutamate => proline (M00015)
